Glycine biosynthesis in Mycobacterium triviale

Class: Amino-acid biosynthesis. Proteins placed by automatic annotation (unreviewed entries).

Sub-pathway: glycine from L-serine
Step 1 of 1: glycine hydroxymethyltransferase (EC 2.1.2.1). Genes: glyA (AWC30_08225, A0A1X2ELA9)
  (6R)-5,10-methylene-5,6,7,8-tetrahydrofolate + glycine + H2O = (6S)-5,6,7,8-tetrahydrofolate + L-serine [RHEA:15481]
